1,6-anhydro-N-acetylmuramate degradation in Achromobacter animicus

Class: Amino-sugar metabolism. Proteins placed by automatic annotation (unreviewed entries).

Member: anhydro-N-acetylmuramic acid kinase (EC 2.7.1.170). Genes: anmK (LMG26690_04797, A0A6S7BH26)
  1,6-anhydro-N-acetyl-beta-muramate + ATP + H2O = N-acetyl-D-muramate 6-phosphate + ADP + H(+) [RHEA:24952]
